biotin-carboxyl carrier protein assembly

Organism: Brassica rapa FPsc
Source: Brapa_fpscCyc enzyme list, placed on PMN pathways by enzyme name (computationally predicted pathway/genome database)

Identifier: PWY0-1264
Synonyms: BCCP assembly; [biotin-carboxyl carrier protein]
Pathway class: Generation of Precursor Metabolites and Energy
Linked pathways: acetyl-CoA -> pyruvate decarboxylation to acetyl CoA; malonyl-CoA -> fatty acid biosynthesis initiation I
Evidence in the reference record: experimental

Summary (from the reference record of this pathway):
General Background Biotin-dependent carboxylases constitute a group of enzymes with many common features in structure and mechanism. These enzymes have been identified in prokaryotic and eukaryotic organisms. Some members of this family include acetyl-CoA carboxylase, propionyl-CoA carboxylase, pyruvate decarboxylase and the Propionibacterium freudenreichii transcarboxylase [PMID 8366018]. These enzymes are involved in various metabolic reactions such as lipogenesis, gluconeogenesis, and amino acid metabolism. Another group of bioin-dependent enzymes are the decarboxylases mediating sodium transport [PMID 2896195] (for an example, see biotin-dependent malonate decarboxylase from Malonomonas rubra). The different biotin-dependent enzymes have different architectures in different organisms. For example, eukaryotic acetyl-CoA carboxylases contain three functional modules in one large polypeptide (biotin carboxylase/biotin-carboxyl-carrier protein/carboxyltransferase), eukaryotic propionyl-CoA-carboxylases and bifunctional acetyl/propionyl-CoA carboxylases of Mycobacteria are composed of a coupled biotin carboxylase/biotin-carboxyl-carrier protein polypeptide and separate carboxyltransferase proteins, while all the subunits of Escherichia coli acetyl-CoA carboxylase exist as single proteins [PMID 8102604, 7909542, 8772169]. About This Pathway The enzyme acetyl-CoA carboxylase is one of the key enzymes in the biosynthesis of fatty acids (see superpathway of fatty acid biosynthesis initiation (E. coli)). The Escherichia coli K-12 enzyme complex is composed of two catalytic units and one carrier protein, encoded by four different genes. The catalytic units are biotin carboxylase (BC), a homodimer encoded by the accC gene, and acetyl-CoA carboxylase (ACCT), an α2β2 tetramer, encoded by the accA and accD genes. The carrier protein is the biotin carboxyl carrier protein (BCCP), a homodimer encoded by the accB gene. The BCCP monomer is biotinylated by the enzyme biotin-[acetyl-CoA-carboxylase] ligase. Following dimerization of the biotinylated monomers, biotin carboxylase (BC) catalyzes the addition of CO2 to the carrier protein dimer, forming a carboxylated-biotinylated [BCCP dimer] (carboxy-BCCP). a carboxylated-biotinylated [BCCP dimer] in turn is the substrate for ACCT, which transfers the carboxy group to acetyl-CoA, resulting in the formation of malonyl-CoA and the regeneration of biotin carboxyl carrier protein (dimer). Both biotinylation and carboxylation of the carrier protein require ATP, while the last step, transfer of the carboxy group to acetyl-CoA, does not [PMID 15749055]. The pathway has been summarized by the EC reaction 6.4.1.2, as follows: ATP + acetyl-CoA + hydrogencarbonate → malonyl-CoA + ADP + phosphate + H+

Reaction steps:
1. a [biotin carboxyl-carrier protein]-L-lysine + biotin + ATP => diphosphate + AMP + a [biotin carboxyl-carrier protein]-N6-biotinyl-L-lysine + H+ (EC 6.3.4.15; BIOTINLIG-RXN)
   enzyme: biotin-[acetyl-CoA-carboxylase] ligase, encoded by Brara.B01769
2. 2 [biotin carboxyl-carrier protein]-N6-biotinyl-L-lysine => a [biotin carboxyl-carrier-protein dimer]-N6-biotinyl-L-lysine (RXN-7101; spontaneous)
3. a [biotin carboxyl-carrier-protein dimer]-N6-biotinyl-L-lysine + hydrogen carbonate + ATP => phosphate + a [carboxyl-carrier protein dimer]-N6-carboxybiotinyl-L-lysine + ADP + H+ (EC 6.3.4.14; BIOTIN-CARBOXYL-RXN)
   enzyme: biotin carboxylase, encoded by Brara.I05231, Brara.F00455, Brara.F00675, Brara.H00605
   follows step 4
4. acetyl-CoA + a [carboxyl-carrier protein dimer]-N6-carboxybiotinyl-L-lysine => malonyl-CoA + a [biotin carboxyl-carrier-protein dimer]-N6-biotinyl-L-lysine (EC 2.1.3.15; RXN0-5055)
   no enzyme is linked to this step in the database

Genes (5): Brara.B01769, Brara.I05231, Brara.F00455, Brara.F00675, Brara.H00605
